Methylglyoxal degradation in Acinetobacter marinus

Class: Secondary metabolite metabolism. Proteins placed by automatic annotation (unreviewed entries).

Sub-pathway: (R)-lactate from methylglyoxal
Step 1 of 2: lactoylglutathione lyase (EC 4.4.1.5). Genes: SAMN05421749_101328 (A0A1G6GRM4)
  (R)-S-lactoylglutathione = methylglyoxal + glutathione [RHEA:19069]
Step 2 of 2: hydroxyacylglutathione hydrolase (EC 3.1.2.6). Genes: gloB (SAMN05421749_10624, A0A1G6M050)
  an S-(2-hydroxyacyl)glutathione + H2O = a 2-hydroxy carboxylate + glutathione + H(+) [RHEA:21864]
